A KEGG organism pathway
Organism: Brevundimonas nasdae (Prokaryotes > Bacteria > Alphaproteobacteria > Brevundimonas)
Derived from the reference map by orthology, which does not show that the pathway is active here.

Genes
* KWG56_00995: D-alanine--D-alanine ligase [K01921; EC 6.3.2.4]
* alr (KWG56_07605): alanine racemase [K01775; EC 5.1.1.1]
* murF (KWG56_00900): UDP-N-acetylmuramoyl-tripeptide--D-alanyl-D-alanine ligase [K01929; EC 6.3.2.10]
* mraY (KWG56_00905): phospho-N-acetylmuramoyl-pentapeptide-transferase [K01000; EC 2.7.8.13]
* murG (KWG56_00920): undecaprenyldiphospho-muramoylpentapeptide beta-N-acetylglucosaminyltransferase [K02563; EC 2.4.1.227]
* KWG56_06165: D-alanyl-D-alanine carboxypeptidase family protein [K07260; EC 3.4.17.14]

This pathway is Vancomycin resistance - Brevundimonas nasdae.
KEGG pathway bnd01502
Class: Human Diseases > Drug resistance: antimicrobial
